Organism: Nocardia terpenica. Proteins placed by automatic annotation (unreviewed entries).

Other members. Genes: AWN90_27230 (A0A164LKE4), AWN90_35665 (A0A164N155)

Pathway: protein glycosylation (protein modification) in Nocardia terpenica.
